Solute transport > carrier-mediated transport > MFS superfamily > DHA-1 family
Tarenaya hassleriana, MapMan bin assignment (PLAZA 5.0)

Identifier: 24.2.2.2
Parent bin: Solute transport > carrier-mediated transport > MFS superfamily
Child terms with annotated genes: Solute transport > carrier-mediated transport > MFS superfamily > DHA-1 family > metal chelator transporter (ZIF/TOM) (5); Solute transport > carrier-mediated transport > MFS superfamily > DHA-1 family > metal chelator transporter (TCR) (2); Solute transport > carrier-mediated transport > MFS superfamily > DHA-1 family > phosphate transporter (PHT5) (4)

Solute transport > carrier-mediated transport > MFS superfamily > DHA-1 family > metal chelator transporter (ZIF/TOM) (5):
THA.LOC104826690, THA.LOC104826693, THA.LOC104826692, THA.LOC104826689, THA.LOC104819100

Solute transport > carrier-mediated transport > MFS superfamily > DHA-1 family > metal chelator transporter (TCR) (2):
- THA.LOC104813218
- THA.LOC104819660

Solute transport > carrier-mediated transport > MFS superfamily > DHA-1 family > phosphate transporter (PHT5) (4):
- THA.LOC104801466
- THA.LOC104806365
- THA.LOC104809425
- THA.LOC104814238
